CMP-3-deoxy-D-manno-octulosonate biosynthesis in Desulfurispira natronophila

Class: Nucleotide-sugar biosynthesis. Proteins placed by automatic annotation (unreviewed entries).

Sub-pathway: CMP-3-deoxy-D-manno-octulosonate from 3-deoxy-D-manno-octulosonate and CTP
Step 1 of 1: 3-deoxy-manno-octulosonate cytidylyltransferase (EC 2.7.7.38). Genes: kdsB (HNR37_001459, A0A7W7Y4V1)
  3-deoxy-alpha-D-manno-oct-2-ulosonate + CTP = CMP-3-deoxy-beta-D-manno-octulosonate + diphosphate [RHEA:23448]
